# One carbon pool by folate - Nocardioides baekrokdamisoli
KEGG pathway nbe00670
Organism: Nocardioides baekrokdamisoli (Prokaryotes > Bacteria > Actinomycetota > Nocardioides)
The steps and any description are KEGG's general ones. This genome's genes are matched to them by orthology.
Only part of this genome's gene assignments is listed here.
Class: Metabolism > Metabolism of cofactors and vitamins

## Betaine biosynthesis, choline => betaine (module M00555, complete in this genome)
(1) Choline => Betaine aldehyde. Choline + Acceptor <=> Betaine aldehyde + Reduced acceptor (R01025, EC 1.1.99.1). Catalysed by choline dehydrogenase: betA_1 (Back2_00770).
(2) Betaine aldehyde => Betaine. Betaine aldehyde + NAD+ + H2O <=> Betaine + NADH + 2 H+ (R02565, EC 1.2.1.8). Catalysed by betaine-aldehyde dehydrogenase: betB (Back2_00780), Back2_15010. Alternatively: Betaine aldehyde + NADP+ + H2O <=> Betaine + NADPH + 2 H+ (R02566, EC 1.2.1.8). Catalysed by betaine-aldehyde dehydrogenase: betB, Back2_15010.

## Methionine degradation (module M00035, partly present)
(1) L-Methionine => S-Adenosyl-L-methionine. Orthophosphate + Diphosphate + S-Adenosyl-L-methionine <=> ATP + L-Methionine + H2O (R00177, EC 2.5.1.6). Catalysed by S-adenosylmethionine synthetase: metK (Back2_05670).
(2) S-Adenosyl-L-methionine => S-Adenosyl-L-homocysteine. Reaction R04858.
(3) S-Adenosyl-L-homocysteine => L-Homocysteine. S-Adenosyl-L-homocysteine + H2O <=> Adenosine + L-Homocysteine (R00192, EC 3.13.2.1). Catalysed by adenosylhomocysteinase: ahcY (Back2_07950).
(4) L-Serine + L-Homocysteine => L-Cystathionine. L-Serine + L-Homocysteine <=> L-Cystathionine + H2O (R01290, EC 4.2.1.22). Catalysed by cystathionine beta-synthase: Back2_22780.

## C1-unit interconversion, prokaryotes (module M00140, partly present)
(1) Tetrahydrofolate <=> 5,10-Methylenetetrahydrofolate. 5,10-Methylenetetrahydrofolate + Glycine + H2O <=> Tetrahydrofolate + L-Serine (R00945, EC 2.1.2.1). Catalysed by glycine hydroxymethyltransferase: glyA_1 (Back2_00950), glyA_2 (Back2_01410).
(2) 5,10-Methylenetetrahydrofolate <=> 5,10-Methenyltetrahydrofolate. 5,10-Methylenetetrahydrofolate + NADP+ <=> 5,10-Methenyltetrahydrofolate + NADPH (R01220, EC 1.5.1.5). Catalysed by methylenetetrahydrofolate dehydrogenase (NADP+) / methenyltetrahydrofolate cyclohydrolase: folD_1 (Back2_00920), folD_2 (Back2_09200).
(3) 5,10-Methenyltetrahydrofolate <=> 10-Formyltetrahydrofolate. 5,10-Methenyltetrahydrofolate + H2O <=> 10-Formyltetrahydrofolate + H+ (R01655, EC 3.5.4.9). Catalysed by methylenetetrahydrofolate dehydrogenase (NADP+) / methenyltetrahydrofolate cyclohydrolase: folD_1, folD_2.
(4) 10-Formyltetrahydrofolate <=> Tetrahydrofolate. Reaction R00943.

## Further reactions
* 5-Methyltetrahydrofolate <=> Tetrahydrofolate. 5-Methyltetrahydrofolate + L-Homocysteine <=> Tetrahydrofolate + L-Methionine (R00946, EC 2.1.1.13). Catalysed by 5-methyltetrahydrofolate--homocysteine methyltransferase: Back2_02190.
* Tetrahydrofolate <=> 5,10-Methylenetetrahydrofolate. [Protein]-S8-aminomethyldihydrolipoyllysine + Tetrahydrofolate <=> Dihydrolipoylprotein + 5,10-Methylenetetrahydrofolate + Ammonia (R04125, EC 2.1.2.10). Catalysed by glycine cleavage system T protein (aminomethyltransferase): gcvT (Back2_01110).
* 5,10-Methylenetetrahydrofolate <=> Dihydrofolate. dUMP + 5,10-Methylenetetrahydrofolate <=> Dihydrofolate + dTMP (R02101, EC 2.1.1.45). Catalysed by thymidylate synthase: thyA (Back2_01150).
* Dihydrofolate <=> Tetrahydrofolate. Tetrahydrofolate + NAD+ <=> Dihydrofolate + NADH + H+ (R00936, EC 1.5.1.3). Catalysed by dihydrofolate reductase (trimethoprim resistance protein): folA (Back2_01160).
* Dihydrofolate <=> Tetrahydrofolate. Tetrahydrofolate + NADP+ <=> Dihydrofolate + NADPH + H+ (R00939, EC 1.5.1.3). Catalysed by dihydrofolate reductase (trimethoprim resistance protein): folA.
* 5,10-Methylenetetrahydrofolate <=> Tetrahydrofolate. 5,10-Methylenetetrahydrofolate + dUMP + NADPH + H+ <=> Tetrahydrofolate + dTMP + NADP+ (R06613, EC 2.1.1.148). Catalysed by thymidylate synthase (FAD): thyX (Back2_00590).
* 5,10-Methylenetetrahydrofolate => 5-Methyltetrahydrofolate. 5-Methyltetrahydrofolate + NAD+ <=> 5,10-Methylenetetrahydrofolate + NADH + H+ (R07168, EC 1.5.1.54). Catalysed by methylenetetrahydrofolate reductase (NADH): metF (Back2_26010).
* 5,10-Methenyltetrahydrofolate => Folinic acid. Folinic acid <=> 5,10-Methenyltetrahydrofolate + H2O (R02300, EC 2.1.2.10). Catalysed by glycine cleavage system T protein (aminomethyltransferase): gcvT.
* Folinic acid => 5,10-Methenyltetrahydrofolate. ATP + Folinic acid + H+ <=> ADP + Orthophosphate + 5,10-Methenyltetrahydrofolate (R02301, EC 6.3.3.2). Catalysed by 5-formyltetrahydrofolate cyclo-ligase: Back2_11830.
* 5,10-Methenyltetrahydrofolate => Tetrahydrofolate. 5'-Phosphoribosylglycinamide + 5,10-Methenyltetrahydrofolate + H2O <=> 5'-Phosphoribosyl-N-formylglycinamide + Tetrahydrofolate (R04326, EC 2.1.2.2). Catalysed by phosphoribosylglycinamide formyltransferase 1: purN (Back2_09220).
* 10-Formyltetrahydrofolate => Tetrahydrofolate. 10-Formyltetrahydrofolate + H2O <=> Formate + Tetrahydrofolate (R00944, EC 3.5.1.10). Catalysed by formyltetrahydrofolate deformylase: purU (Back2_00800).
* 10-Formyltetrahydrofolate <=> Tetrahydrofolate. 10-Formyltetrahydrofolate + 5'-Phosphoribosylglycinamide <=> Tetrahydrofolate + 5'-Phosphoribosyl-N-formylglycinamide (R04325, EC 2.1.2.2). Catalysed by phosphoribosylglycinamide formyltransferase 1: purN.
* 10-Formyltetrahydrofolate <=> Tetrahydrofolate. 10-Formyltetrahydrofolate + 1-(5'-Phosphoribosyl)-5-amino-4-imidazolecarboxamide <=> Tetrahydrofolate + 1-(5'-Phosphoribosyl)-5-formamido-4-imidazolecarboxamide (R04560, EC 2.1.2.3). Catalysed by phosphoribosylaminoimidazolecarboxamide formyltransferase / IMP cyclohydrolase: purH (Back2_09210).
* Folate => Tetrahydrofolate. Tetrahydrofolate + 2 NAD+ <=> Folate + 2 NADH + 2 H+ (R00937, EC 1.5.1.3). Catalysed by dihydrofolate reductase (trimethoprim resistance protein): folA.
* Folate => Tetrahydrofolate. Tetrahydrofolate + 2 NADP+ <=> Folate + 2 NADPH + 2 H+ (R00940, EC 1.5.1.3). Catalysed by dihydrofolate reductase (trimethoprim resistance protein): folA.
* Folate <=> Dihydrofolate. Dihydrofolate + NAD+ <=> Folate + NADH + H+ (R02235, EC 1.5.1.3). Catalysed by dihydrofolate reductase (trimethoprim resistance protein): folA.
* Folate <=> Dihydrofolate. Dihydrofolate + NADP+ <=> Folate + NADPH + H+ (R02236, EC 1.5.1.3). Catalysed by dihydrofolate reductase (trimethoprim resistance protein): folA.

## Other genes on the map
* gcvP (Back2_03140): glycine dehydrogenase (decarboxylating) [K00281; EC 1.4.4.2]
* lpdA (Back2_08950): dihydrolipoyl dehydrogenase [K00382; EC 1.8.1.4]
* gcvH (Back2_03180): glycine cleavage system H protein [K02437]

## Modules complete in this genome
* Betaine biosynthesis, choline => betaine (M00555)
* Glycine cleavage system (M00621)
